L-lysine biosynthesis via DAP pathway in Catellatospora bangladeshensis

Class: Amino-acid biosynthesis. Proteins placed by automatic annotation (unreviewed entries).

Sub-pathway: (S)-tetrahydrodipicolinate from L-aspartate
Step 1 of 4: aspartate kinase (EC 2.7.2.4). Genes: lysC (Cba03nite_26770, A0A8J3NIX5)
  L-aspartate + ATP = 4-phospho-L-aspartate + ADP [RHEA:23776]
Step 2 of 4: aspartate-semialdehyde dehydrogenase (EC 1.2.1.11). Genes: asd_1 (Cba03nite_26780, A0A8J3JEV1), asd_2 (Cba03nite_54150, A0A8J3JGD6)
  L-aspartate 4-semialdehyde + phosphate + NADP(+) = 4-phospho-L-aspartate + NADPH + H(+) [RHEA:24284]
Step 3 of 4: 4-hydroxy-tetrahydrodipicolinate synthase (EC 4.3.3.7). Genes: dapA2 (Cba03nite_71460, A0A8J3NM65)
  L-aspartate 4-semialdehyde + pyruvate = (2S,4S)-4-hydroxy-2,3,4,5-tetrahydrodipicolinate + H2O + H(+) [RHEA:34171]
Step 4 of 4: 4-hydroxy-tetrahydrodipicolinate reductase (EC 1.17.1.8). Genes: dapB (Cba03nite_71370, A0A8J3JVG4)
  (S)-2,3,4,5-tetrahydrodipicolinate + NAD(+) + H2O = (2S,4S)-4-hydroxy-2,3,4,5-tetrahydrodipicolinate + NADH + H(+) [RHEA:35323]
  (S)-2,3,4,5-tetrahydrodipicolinate + NADP(+) + H2O = (2S,4S)-4-hydroxy-2,3,4,5-tetrahydrodipicolinate + NADPH + H(+) [RHEA:35331]

Sub-pathway: LL-2,6-diaminopimelate from (S)-tetrahydrodipicolinate (succinylase route)
Step 1 of 3: 2,3,4,5-tetrahydropyridine-2,6-dicarboxylate N-succinyltransferase (EC 2.3.1.117). Genes: dapD (Cba03nite_12940, A0A8J3NG19)
  (S)-2,3,4,5-tetrahydrodipicolinate + succinyl-CoA + H2O = (S)-2-succinylamino-6-oxoheptanedioate + CoA [RHEA:17325]
Step 3 of 3: succinyl-diaminopimelate desuccinylase (EC 3.5.1.18). Genes: Cba03nite_19740 (A0A8J3JKJ7)
  N-succinyl-(2S,6S)-2,6-diaminopimelate + H2O = (2S,6S)-2,6-diaminopimelate + succinate [RHEA:22608]

Sub-pathway: DL-2,6-diaminopimelate from LL-2,6-diaminopimelate
Step 1 of 1: diaminopimelate epimerase (EC 5.1.1.7). Genes: dapF (Cba03nite_09390, A0A8J3JIG9)
  (2S,6S)-2,6-diaminopimelate = meso-2,6-diaminopimelate [RHEA:15393]

Sub-pathway: L-lysine from DL-2,6-diaminopimelate
Step 1 of 1: diaminopimelate decarboxylase (EC 4.1.1.20). Genes: lysA (Cba03nite_11200, A0A8J3JFN4)
  meso-2,6-diaminopimelate + H(+) = L-lysine + CO2 [RHEA:15101]
